A KEGG organism pathway
Organism: Enterobacter intestinihominis (Prokaryotes > Bacteria > Enterobacteria > Enterobacter)
The steps and any description are KEGG's general ones. This genome's genes are matched to them by orthology.
Only part of this genome's gene assignments is listed here.

## Reactions
dTDP-glucose => dTDP-4-oxo-6-deoxy-D-glucose. dTDP-glucose <=> dTDP-4-oxo-6-deoxy-D-glucose + H2O (R06513, EC 4.2.1.46). Catalysed by dTDP-glucose 4,6-dehydratase: rfbB (ACN6BD_14120).

This pathway is Polyketide sugar unit biosynthesis - Enterobacter intestinihominis.
KEGG pathway eit00523
Class: Metabolism > Metabolism of terpenoids and polyketides
